Pathway: Glycerolipid metabolism - Pyrus communis (pear)
KEGG pathway pcox00561
Organism: Pyrus communis (pear) (Eukaryotes > Plants > Eudicots > Rose family)
Projected from a reference pathway through KEGG orthologs, so not all of it need apply to this organism.
Only part of this genome's gene assignments is listed here.
Class: Metabolism > Lipid metabolism

Triacylglycerol biosynthesis (module M00089, complete in this genome)
1. sn-Glycerol 3-phosphate => 1-Acyl-sn-glycerol 3-phosphate. sn-Glycerol 3-phosphate + Acyl-CoA <=> 1-Acyl-sn-glycerol 3-phosphate + CoA (R00851, EC 2.3.1.15). Catalysed by glycerol-3-phosphate acyltransferase: 137709464, 137718779, 137735706, 137745296.
2. 1-Acyl-sn-glycerol 3-phosphate => Phosphatidate. Phosphatidate + CoA <=> 1-Acyl-sn-glycerol 3-phosphate + Acyl-CoA (R02241, EC 2.3.1.51). Catalysed by lysocardiolipin and lysophospholipid acyltransferase: 137718813, LPAT5 (137729211); lysophosphatidic acid acyltransferase / lysophosphatidylinositol acyltransferase: 137716630.
3. Phosphatidate => 1,2-Diacyl-sn-glycerol. Phosphatidate + H2O <=> 1,2-Diacyl-sn-glycerol + Orthophosphate (R02239, EC 3.1.3.4). Catalysed by phosphatidate phosphatase LPIN: 137718516; diacylglycerol diphosphate phosphatase / phosphatidate phosphatase: 137737569.
4. 1,2-Diacyl-sn-glycerol => Triacylglycerol. Triacylglycerol + CoA <=> 1,2-Diacyl-sn-glycerol + Acyl-CoA (R02251, EC 2.3.1.20). Catalysed by diacylglycerol O-acyltransferase 3, plant: 137736971.

Sulfoquinovosyldiacylglycerol (SQDG) biosynthesis, glucose-1P => SQDG (module M01048, complete in this genome)
1. D-Glucose 1-phosphate => UDP-glucose. UTP + D-Glucose 1-phosphate <=> Diphosphate + UDP-glucose (R00289, EC 2.7.7.9). Catalysed by UTP---glucose-1-phosphate uridylyltransferase: 137734725.
2. UDP-glucose => UDP-6-sulfoquinovose. UDP-glucose + Sulfite <=> UDP-6-sulfoquinovose + H2O (R05775, EC 3.13.1.1). Catalysed by UDP-sulfoquinovose synthase: SQD1 (137739219).
3. UDP-6-sulfoquinovose + 1,2-Diacyl-sn-glycerol => Sulfoquinovosyldiacylglycerol. UDP-6-sulfoquinovose + 1,2-Diacyl-sn-glycerol <=> Sulfoquinovosyldiacylglycerol + UDP (R06867). Catalysed by sulfoquinovosyltransferase: 137722454.

Further reactions
* sn-Glycerol 3-phosphate => Glycerol. sn-Glycerol 3-phosphate + H2O <=> Glycerol + Orthophosphate (R00841, EC 3.1.3.21). Catalysed by (DL)-glycerol-3-phosphatase: GS1 (137737225).
* 1,2-Diacyl-3-beta-D-galactosyl-sn-glycerol => 1,2-Diacyl-3-O-[beta-D-galactosyl-(1->6)-beta-D-galactosyl]-sn-glycerol. 2 1,2-Diacyl-3-beta-D-galactosyl-sn-glycerol <=> 1,2-Diacyl-3-O-[beta-D-galactosyl-(1->6)-beta-D-galactosyl]-sn-glycerol + 1,2-Diacyl-sn-glycerol (R04472, EC 2.4.1.184). Catalysed by galactolipid galactosyltransferase: SFR2 (137732015).
* 1,2-Diacyl-sn-glycerol => Triacylglycerol. Phospholipid + 1,2-Diacyl-sn-glycerol <=> Lysophospholipid + Triacylglycerol (R05333, EC 2.3.1.158). Catalysed by phospholipid:diacylglycerol acyltransferase: 137743846, 137747396.
* D-Glyceraldehyde <=> D-Glycerate. D-Glyceraldehyde + NAD+ + H2O <=> D-Glycerate + NADH + H+ (R01752, EC 1.2.1.3). Catalysed by aldehyde dehydrogenase (NAD+): 137712910, 137735443, 137736913, 137740965.
* D-Glycerate => 3-Phospho-D-glycerate. ATP + D-Glycerate <=> ADP + 3-Phospho-D-glycerate (R01514, EC 2.7.1.31). Catalysed by D-glycerate 3-kinase: 137707894.
* Glycerol <=> D-Glyceraldehyde. Glycerol + NADP+ <=> D-Glyceraldehyde + NADPH + H+ (R01041, EC 1.1.1.2). Catalysed by alcohol dehydrogenase (NADP+): 137722387, 137723108, 137730906, 137735900, 137744752, 137744929.

Modules complete in this genome
* Triacylglycerol biosynthesis (M00089)
* Sulfoquinovosyldiacylglycerol (SQDG) biosynthesis, glucose-1P => SQDG (M01048)
